# Protein homeostasis > ubiquitin-proteasome system > ubiquitin-fold protein deconjugation > RUB deconjugation > deneddylase activities > hydrolase (UCH3)

Organism: Pisum sativum
Source: MapMan bin assignment (PLAZA 5.0)

Genes assigned to this bin (1):
- Psat4g074200

Identifier: 19.2.3.3.2.2
Parent bin: Protein homeostasis > ubiquitin-proteasome system > ubiquitin-fold protein deconjugation > RUB deconjugation > deneddylase activities
